EMBL GEMs Kitasatospora azatica KCTC 9699: Transport, Outer Membrane
Organism: Kitasatospora azatica KCTC 9699
8 reactions and 2 genes.
The model file names no subsystems; reactions are grouped by the subsystem or pathway that their identifiers have in BiGG, VMH, KEGG or MetaCyc, so a group may be only a fragment of its pathway.

1. 4-hydroxybenzaldehyde transport via diffusion (extracellular to periplasm) (4HBALDtex)
   4-Hydroxybenzaldehyde [extracellular space] ⇌ 4-Hydroxybenzaldehyde [periplasm]

2. Adenosine transport via diffusion (extracellular to periplasm) (ADNtex)
   Adenosine [extracellular space] ⇌ Adenosine [periplasm]

3. Benzyl alcohol transport via diffusion (extraorganism to periplasm) (BZALCtex)
   Benzyl alcohol [periplasm] ⇌ Benzyl alcohol [extracellular space]

4. 4-hydroxyphenylacetate transport via diffusion (extracellular to periplasm) (HPAtex)
   4-Hydroxyphenylacetate [extracellular space] ⇌ 4-Hydroxyphenylacetate [periplasm]
   Genes: WP_035839917.1 or WP_035848937.1

5. Maltohexaose transport via diffusion (extracellular to periplasm) irreversible (MALTHXtexi)
   Maltohexaose [extracellular space] → Maltohexaose [periplasm]

6. Protoheme transport irreversible out via diffusion (periplasm to extracellular) (PHEMEtiex)
   Protoheme [periplasm] → Protoheme [extracellular space]

7. Uridine transport via diffusion (extracellular to periplasm) (URItex)
   Uridine [extracellular space] ⇌ Uridine [periplasm]

8. Vanillin transport via diffusion  extracellular to periplasm (VANLNtex)
   Vanillin [extracellular space] ⇌ Vanillin [periplasm]